L-cysteine biosynthesis in Roseisalinus antarcticus

Class: Amino-acid biosynthesis. Proteins placed by automatic annotation (unreviewed entries).

Sub-pathway: L-cysteine from L-serine
Step 1 of 2: serine O-acetyltransferase (EC 2.3.1.30). Genes: cysE (ROA7023_02435, A0A1Y5T294)
  L-serine + acetyl-CoA = O-acetyl-L-serine + CoA [RHEA:24560]
